Pathway: RNA degradation - Lysinibacillus macroides
KEGG pathway lmac03018
Organism: Lysinibacillus macroides (Prokaryotes > Bacteria > Bacilli > Lysinibacillus)
Projected from a reference pathway through KEGG orthologs, so not all of it need apply to this organism.
Class: Genetic Information Processing > Folding, sorting and degradation

The correct processing, quality control and turnover of cellular RNA molecules are critical to many aspects in the expression of genetic information. In eukaryotes, two major pathways of mRNA decay exist and both pathways are initiated by poly(A) shortening of the mRNA. In the 5' to 3' pathway, this is followed by decapping which then permits the 5' to 3' exonucleolytic degradation of transcripts. In the 3' to 5' pathway, the exosome, a large multisubunit complex, plays a key role. The exosome exists in archaeal cells, too. In bacteria, endoribonuclease E, a key enzyme involved in RNA decay and processing, organizes a protein complex called degradosome. RNase E or R interacts with the phosphate-dependent exoribonuclease polynucleotide phosphorylase, DEAD-box helicases, and additional factors in the RNA-degrading complex.

## Genes
  eno (I6G82_00740): phosphopyruvate hydratase [K01689; EC 4.2.1.11]
  pnp (I6G82_13085): polyribonucleotide nucleotidyltransferase [K00962; EC 2.7.7.8]
  rnr (I6G82_00775): ribonuclease R [K12573; EC 3.1.13.1]
  I6G82_21690: DEAD/DEAH box helicase [K05592; EC 5.6.2.7]
  recQ (I6G82_07680): DNA helicase RecQ [K03654; EC 5.6.2.4]
  I6G82_11280: ATP-dependent DNA helicase RecQ [K03654; EC 5.6.2.4]
  rho (I6G82_15680): transcription termination factor Rho [K03628]
  rny (I6G82_12950): ribonuclease Y [K18682; EC 3.1.-.-]
  I6G82_13030: ribonuclease J [K12574; EC 3.1.-.-]
  I6G82_14250: ribonuclease J [K12574; EC 3.1.-.-]
  I6G82_23170: ribonuclease J [K12574; EC 3.1.-.-]
  pfkA (I6G82_03085): 6-phosphofructokinase [K00850; EC 2.7.1.11]
  dnaK (I6G82_04505): molecular chaperone DnaK [K04043]
  groL (I6G82_21925): chaperonin GroEL [K04077; EC 5.6.1.7]
  hfq (I6G82_12790): RNA chaperone Hfq [K03666]
  I6G82_14480: RNA degradosome polyphosphate kinase [K00937; EC 2.7.4.1]
